Organism: Brassica rapa
Source: PlantRegMap

Genes with the motif in their promoter (290):
LOC103249154, LOC103249164, LOC103827634, LOC103827694, LOC103827764, LOC103827846, LOC103828176, LOC103828785, LOC103828791, LOC103828799, LOC103829129, LOC103829205, LOC103829594, LOC103829680, LOC103829831, LOC103829965, LOC103830100, LOC103830419, LOC103830935, LOC103831202, LOC103831326, LOC103831552, LOC103831771, LOC103831889, LOC103832150,
LOC103832599, LOC103832653, LOC103832770, LOC103833138, LOC103833480, LOC103833586, LOC103833611, LOC103833712, LOC103833729, LOC103833895, LOC103833896, LOC103833992, LOC103834152, LOC103834223, LOC103834374, LOC103834492, LOC103834669, LOC103834837, LOC103835035, LOC103835047, LOC103835125, LOC103835149, LOC103835307, LOC103835334, LOC103835347,
LOC103835524, LOC103835586, LOC103835626, LOC103835771, LOC103835800, LOC103835801, LOC103835881, LOC103835904, LOC103835999, LOC103836336, LOC103836542, LOC103836740, LOC103836806, LOC103836825, LOC103836980, LOC103837248, LOC103837328, LOC103837491, LOC103837782, LOC103837909, LOC103838011, LOC103838023, LOC103838300, LOC103838301, LOC103838741,
LOC103838910, LOC103838961, LOC103839220, LOC103839377, LOC103839655, LOC103839830, LOC103839904, LOC103840097, LOC103840353, LOC103840492, LOC103840608, LOC103840698, LOC103840914, LOC103841185, LOC103841227, LOC103841230, LOC103841288, LOC103841577, LOC103841684, LOC103841906, LOC103842070, LOC103842098, LOC103842154, LOC103842275, LOC103842350,
LOC103842435, LOC103842665, LOC103842678, LOC103842796, LOC103843472, LOC103843489, LOC103843536, LOC103843601, LOC103843617, LOC103843635, LOC103843746, LOC103843785, LOC103843837, LOC103843869, LOC103844227, LOC103844229, LOC103844610, LOC103844641, LOC103844653, LOC103844824, LOC103844859, LOC103845195, LOC103845440, LOC103845446, LOC103845644,
LOC103845764, LOC103845786, LOC103845823, LOC103845855, LOC103846129, LOC103846287, LOC103846307, LOC103846335, LOC103846585, LOC103846622, LOC103847040, LOC103847078, LOC103847375, LOC103847478, LOC103847879, LOC103848155, LOC103848164, LOC103848507, LOC103848733, LOC103848886, LOC103848950, LOC103849271, LOC103849553, LOC103849753, LOC103850079,
LOC103850347, LOC103850520, LOC103850701, LOC103851100, LOC103851488, LOC103851640, LOC103851675, LOC103852004, LOC103852022, LOC103852123, LOC103852717, LOC103852796, LOC103852856, LOC103853307, LOC103853905, LOC103854088, LOC103854089, LOC103854261, LOC103854487, LOC103854857, LOC103854899, LOC103855183, LOC103855302, LOC103855473, LOC103855545,
LOC103855721, LOC103855831, LOC103856115, LOC103856243, LOC103856329, LOC103856330, LOC103856341, LOC103856616, LOC103856851, LOC103857045, LOC103857316, LOC103857333, LOC103857595, LOC103857622, LOC103857717, LOC103857936, LOC103858247, LOC103858693, LOC103858806, LOC103858833, LOC103858839, LOC103859243, LOC103859328, LOC103859343, LOC103859626,
LOC103859690, LOC103859983, LOC103860308, LOC103860474, LOC103860924, LOC103860959, LOC103860984, LOC103861081, LOC103861336, LOC103861425, LOC103861492, LOC103861780, LOC103861960, LOC103862287, LOC103862300, LOC103862819, LOC103862897, LOC103862898, LOC103863194, LOC103863271, LOC103863645, LOC103864454, LOC103864595, LOC103864597, LOC103865055,
LOC103865065, LOC103865429, LOC103865904, LOC103865939, LOC103865942, LOC103866484, LOC103866628, LOC103866692, LOC103866728, LOC103867125, LOC103867137, LOC103867150, LOC103867213, LOC103867381, LOC103867480, LOC103867528, LOC103867992, LOC103868035, LOC103868089, LOC103868365, LOC103868446, LOC103868482, LOC103868735, LOC103868788, LOC103868805,
LOC103868952, LOC103868961, LOC103869141, LOC103869489, LOC103869509, LOC103869679, LOC103869794, LOC103870068, LOC103870161, LOC103871288, LOC103871414, LOC103871468, LOC103871613, LOC103871691, LOC103871724, LOC103872131, LOC103872267, LOC103872291, LOC103872520, LOC103872914, LOC103873124, LOC103873400, LOC103873581, LOC103873651, LOC103873728,
LOC103873930, LOC103874028, LOC103874344, LOC103874459, LOC103874696, LOC103874861, TRNAA-AGC, TRNAF-GAA, TRNAH-GUG, TRNAM-CAU, TRNAN-GUU, TRNAR-ACG, TRNAR-CCG, TRNAT-UGU, TRNAV-AAC

Regulon: LOC103848630 targets
